Pathway: IgSF CAM signaling - Gasterosteus aculeatus (three-spined stickleback) (part 2 of 2)
KEGG pathway gat04517
Organism: Gasterosteus aculeatus (three-spined stickleback) (Eukaryotes > Animals > Fishes > other Teleostei)
The steps and any description are KEGG's general ones. This genome's genes are matched to them by orthology.

[Genes]
- baiap2a (120827298): BAI1-associated protein 2 [K05627]
- magi2a (120818309): atrophin-1 interacting protein 1 [K05629]
- 120828932: atrophin-1 interacting protein 3 (BAI1-associated protein 1) [K05631]
- magi1b (120834713): atrophin-1 interacting protein 3 (BAI1-associated protein 1) [K05631]
- 120820444: B-cadherin-like isoform X1 [K05689]
- actb2 (100174883): actin, cytoplasmic 2 [K05692]
- 120813129: actin, cytoplasmic 3-like [K05692]
- 120814803: actin, cytoplasmic 3-like [K05692]
- 120814804: actin, cytoplasmic 1-like [K05692]
- actb1 (120824906): actin, cytoplasmic 1 [K05692]
- 120815626: receptor-type tyrosine-protein phosphatase F-like [K05695; EC 3.1.3.48]
- ptprfa (120823480): protein tyrosine phosphatase receptor type Fa isoform X1 [K05695; EC 3.1.3.48]
- ptpn6 (120810824): tyrosine-protein phosphatase non-receptor type 6 isoform X1 [K05697; EC 3.1.3.48]
- 120816049: alpha-actinin-4-like isoform X1 [K05699]
- actn1 (120832792): alpha-actinin-1 isoform X1 [K05699]
- 120818901: vinculin isoform X1 [K05700]
- 120820622: LOW QUALITY PROTEIN: vinculin-like [K05700]
- tjp1b (120809555): tight junction protein ZO-1 isoform X1 [K05701]
- 120812329: tight junction protein ZO-1-like isoform X1 [K05701]
- tjp1a (120831136): tight junction protein ZO-1 isoform X1 [K05701]
- afdna (120807656): afadin [K05702]
- 120833024: afadin [K05702]
- fynb (120807866): tyrosine-protein kinase fynb isoform X1 [K05703; EC 2.7.10.2]
- fyna (120832872): tyrosine-protein kinase fyna [K05703; EC 2.7.10.2]
- src (120828725): proto-oncogene tyrosine-protein kinase Src isoform X1 [K05704; EC 2.7.10.2]
- 120835124: proto-oncogene tyrosine-protein kinase Src-like isoform X1 [K05704; EC 2.7.10.2]
- zmp:0000001082 (120825683): integrin alpha-D [K05718]
- itgb1a (120811511): integrin beta-1a isoform X1 [K05719]
- 120816084: integrin beta-1-like [K05719]
- 120810078: focal adhesion kinase 1-like isoform X1 [K05725; EC 2.7.10.2]
- ptk2aa (120826323): LOW QUALITY PROTEIN: protein tyrosine kinase 2aa [K05725; EC 2.7.10.2]
- 120809837: tyrosine-protein kinase CSK-like [K05728; EC 2.7.10.4]
- 120832989: tyrosine-protein kinase CSK isoform X1 [K05728; EC 2.7.10.4]
- 120822004: serine/threonine-protein kinase PAK 3 isoform X1 [K05733; EC 2.7.11.1]
- pak4 (120822308): serine/threonine-protein kinase PAK 4 [K05734; EC 2.7.11.1]
- 120814746: serine/threonine-protein kinase PAK 6-like [K05735; EC 2.7.11.1]
- 120832529: serine/threonine-protein kinase PAK 6 [K05735; EC 2.7.11.1]
- pak5 (120807789): LOW QUALITY PROTEIN: serine/threonine-protein kinase PAK 5 [K05736; EC 2.7.11.1]
- git1 (120828862): G protein-coupled receptor kinase interactor 1 [K05737]
- arpc5b (120823730): actin-related protein 2/3 complex subunit 5b [K05754]
- 120834797: actin-related protein 2/3 complex subunit 4-like [K05755]
- arpc4 (120835776): actin-related protein 2/3 complex subunit 4 [K05755]
- arpc3 (120832338): actin-related protein 2/3 complex subunit 3 [K05756]
- 120825024: actin-related protein 2/3 complex subunit 1B-B-like [K05757]
- arpc1a (120825025): actin-related protein 2/3 complex subunit 1A [K05757]
- zgc:86896 (120828306): actin-related protein 2/3 complex subunit 1A-A [K05757]
- arpc2 (120824804): actin-related protein 2/3 complex subunit 2 [K05758]
- 120830389: nascent polypeptide-associated complex subunit alpha, muscle-specific form-like isoform X1 [K05760]
- 120834912: mucin-17-like [K05760]
- 120831874: radixin [K05762]
- 120818470: moesin-like isoform X1 [K05763]
- msna (120821848): moesin a isoform X1 [K05763]
- lyn (120815604): tyrosine-protein kinase Lyn [K05854; EC 2.7.10.2]
- lck (120833302): tyrosine-protein kinase Lck [K05856; EC 2.7.10.2]
- plcg2 (120808617): 1-phosphatidylinositol 4,5-bisphosphate phosphodiesterase gamma-2 [K05859; EC 3.1.4.11]
- prkci (120816261): protein kinase C iota type [K06069; EC 2.7.11.13]
- nectin1b (120817379): nectin cell adhesion molecule 1b isoform X1 [K06081]
- nectin1a (120822687): nectin cell adhesion molecule 1a [K06081]
- si:ch211-214p13.3 (120833873): nectin-1 isoform X1 [K06081]
- 120834313: nectin-1-like isoform X1 [K06081]
- 120834315: nectin-1-like isoform X1 [K06081]
- 120834316: nectin-1-like isoform X1 [K06081]
- lmo7b (120811151): F-box protein 20 [K06084]
- 120833537: F-box protein 20 [K06084]
- ssx2ipa (120815670): synovial sarcoma, X breakpoint 2 interacting protein [K06085]
- 120823957: synovial sarcoma, X breakpoint 2 interacting protein [K06085]
- si:ch211-286b5.4 (120824787): synovial sarcoma, X breakpoint 2 interacting protein [K06085]
- 120820228: sorbin and SH3 domain-containing protein 1 isoform X1 [K06086]
- f11r.1 (120822826): F11 receptor, tandem duplicate 1 [K06089]
- 120809536: partitioning defective protein 6 [K06093]
- pard6gb (120826734): partitioning defective protein 6 [K06093]
- pard6b (120829638): partitioning defective protein 6 [K06093]
- 120821621: multiple PDZ domain protein [K06095]
- si:dkey-92j12.5 (120825236): multiple PDZ domain protein [K06095]
- tjp2a (120831494): tight junction protein 2 [K06098]
- 120825083: peripheral plasma membrane protein CASK-like isoform X1 [K06103; EC 2.7.11.1]
- 120826796: LOW QUALITY PROTEIN: peripheral plasma membrane protein CASK-like [K06103; EC 2.7.11.1]
- caska (120833881): peripheral plasma membrane protein CASK isoform X1 [K06103; EC 2.7.11.1]
- sptan1 (120832324): spectrin alpha chain, non-erythrocytic 1 isoform X1 [K06114]
- 120815123: spectrin beta chain, non-erythrocytic 5-like [K06115]
- 120815124: spectrin beta chain, non-erythrocytic 5-like [K06115]
- sptbn1 (120820205): spectrin beta chain, non-erythrocytic 1 isoform X1 [K06115]
- sptbn4a (120822266): spectrin beta chain, non-erythrocytic 4 isoform X1 [K06115]
- 120824573: spectrin beta chain, non-erythrocytic 1-like isoform X1 [K06115]
- 120828384: spectrin beta chain, non-erythrocytic 4-like isoform X1 [K06115]
- pdpk1b (120818979): 3-phosphoinositide-dependent protein kinase 1 isoform X1 [K06276; EC 2.7.11.1]
- 120809778: T-cell surface antigen CD2-like [K06449]
- 120819029: uncharacterized protein LOC120819029 isoform X1 [K06449]
- si:dkey-11f4.20 (120821414): uncharacterized protein si:dkey-11f4.20 [K06449]
- 120819062: integrin alpha-M-like [K06461]
- 120819063: integrin alpha-M-like [K06461]
- 120819064: integrin alpha-M-like [K06461]
- 120819065: integrin alpha-M-like [K06461]
- itgb2 (120833631): integrin beta-2 [K06464]
- 120821291: CD28 antigen [K06470]
- itga4 (120833714): LOW QUALITY PROTEIN: integrin alpha-4 [K06483]
- itga5 (120828845): integrin alpha-5 [K06484]
- 120835484: integrin alpha-5-like [K06484]
- ncam3 (120811181): neural cell adhesion molecule 1 isoform X1 [K06491]
- ncam1b (120817284): neural cell adhesion molecule 1b isoform X1 [K06491]
- 120818076: neural cell adhesion molecule 2-like isoform X1 [K06491]
- ncam1a (120821620): neural cell adhesion molecule 1a isoform X1 [K06491]
- 120818890: integrin beta-3-like [K06493]
- 120828437: integrin beta-3-like [K06493]
- si:cabz01074946.1 (120823123): T-lymphocyte surface antigen Ly-9 [K06511]
- si:ch73-22o12.1 (120810835): nectin-2 isoform X1 [K06531]
- pvrl2l (120826869): PVR cell adhesion molecule related 2 like isoform X1 [K06531]
- l1cama (120829081): neural cell adhesion molecule L1.2 isoform X1 [K06550]
- cd226 (120811312): CD226 antigen isoform X1 [K06567]
- nectin3a (120821143): nectin-3-like protein isoform X1 [K06592]
- nectin3b (120822998): nectin-3-like protein isoform X1 [K06592]
- nectin4b (120815595): poliovirus receptor-related 4 [K06593]
- nectin4a (120821984): poliovirus receptor-related 4 [K06593]
- abl1 (120831583): LOW QUALITY PROTEIN: tyrosine-protein kinase ABL1 [K06619; EC 2.7.10.2]
- nrp1a (120811584): neuropilin-1a isoform X1 [K06724]
- 120816082: neuropilin-1a-like isoform X1 [K06724]
- jam2a (120824686): junctional adhesion molecule 2A isoform X1 [K06735]
- jam2b (120834474): junctional adhesion molecule 2b [K06735]
- 120816315: cadherin-2-like [K06736]
- 120823703: cadherin-2-like isoform X1 [K06736]
- robo1 (120820939): roundabout, axon guidance receptor 1 [K06753]
- 120822484: roundabout, axon guidance receptor 1 [K06753]
- 120822509: roundabout homolog 2-like isoform X1 [K06754]
- robo2 (120829386): roundabout homolog 2 [K06754]
- 120831123: flocculation protein FLO11 isoform X1 [K06754]
- robo3 (120822284): roundabout, axon guidance receptor 3 [K06755]
- 120808967: neuronal cell adhesion molecule [K06756]
- nrcama (120817172): LOW QUALITY PROTEIN: neuronal cell adhesion molecule a [K06756]
- nfascb (120828840): neurofascin [K06757]
- nfasca (120834931): neurofascin homolog (chicken) a [K06757]
- cntn1a (120809160): contactin-1a isoform X1 [K06759]
- cntn1b (120817173): contactin 1b [K06759]
- cntn2 (120835227): contactin-2 [K06760]
- dcc (120831956): deleted in colorectal carcinoma [K06765]
- mpz (120815789): myelin protein P0 isoform X1 [K06770]
- 120810612: myelin associated glycoprotein [K06771]
- 120810613: myelin associated glycoprotein [K06771]
- 120810615: myelin associated glycoprotein [K06771]
- mag (120810631): myelin-associated glycoprotein isoform X1 [K06771]
- 120811125: myelin associated glycoprotein [K06771]
- 120811126: myelin associated glycoprotein [K06771]
- 120812997: myelin associated glycoprotein [K06771]
- 120812999: myelin associated glycoprotein [K06771]
- 120822740: receptor-type tyrosine-protein phosphatase delta-like isoform X1 [K06777; EC 3.1.3.48]
- ptprdb (120825050): protein tyrosine phosphatase receptor type Db [K06777; EC 3.1.3.48]
- 120815358: receptor-type tyrosine-protein phosphatase S-like isoform X1 [K06778; EC 3.1.3.48]
- ptprsa (120824405): receptor-type tyrosine-protein phosphatase S isoform X1 [K06778; EC 3.1.3.48]
- cadm1a (120822800): cell adhesion molecule 1a isoform X1 [K06781]
- cadm1b (120822804): cell adhesion molecule 1b isoform X1 [K06781]
- 120815960: cell adhesion molecule 2 [K06782]
- cadm2a (120822021): cell adhesion molecule 2 [K06782]
- robo4 (120822515): roundabout, axon guidance receptor 4 [K06784]
- jam3b (120822503): junctional adhesion molecule 3B [K06785]
- jam3a (120827258): junctional adhesion molecule 3B [K06785]
- igsf5a (120823138): junctional adhesion molecule 4 [K06786]
- igsf5b (120826712): junctional adhesion molecule 4 [K06786]
- esama (120822305): endothelial cell adhesion molecule a [K06787]
- esamb (120822956): endothelial cell-selective adhesion molecule isoform X1 [K06787]
- cxadr (120822534): coxsackievirus and adenovirus receptor homolog [K06788]
- vsig8b (120831303): V-set and immunoglobulin domain-containing protein 8b [K06788]
- clmpb (120820989): adipocyte-specific adhesion molecule [K06789]
- nrp2a (120818935): neuropilin 2 [K06819]
- 120833734: neuropilin 2 [K06819]
- plxna3 (120829831): LOW QUALITY PROTEIN: plexin A3 [K06820]
- slit1a (120820669): slit 1 [K06838]
- slit2 (120825593): slit 2 [K06839]
- ntn2 (120819797): netrin 1 [K06843]
- ntn5 (120822486): netrin 1 [K06843]
- ntn1a (120825075): netrin 1 [K06843]
- ntn1b (120827740): netrin 1 [K06843]
- slit3 (120816987): slit homolog 3 protein [K06850]
- 120822710: forkhead box protein O1-A-like [K07201]
- foxo1a (120824163): forkhead box protein O1-A isoform X1 [K07201]
- ptpn11b (120829464): tyrosine-protein phosphatase non-receptor type 11b isoform X1 [K07293; EC 3.1.3.48]
- ptpn11a (120831714): tyrosine-protein phosphatase non-receptor type 11 isoform X1 [K07293; EC 3.1.3.48]
- lcp2a (120822008): lymphocyte cytosolic protein 2 [K07361]
- nck1b (120811324): cytoplasmic protein NCK1 isoform X1 [K07365]
- 120810235: tubulin alpha chain-like [K07374]
- 120817189: tubulin alpha-1C chain-like [K07374]
- 120820594: tubulin alpha-1A chain-like [K07374]
- 120820595: tubulin alpha chain-like [K07374]
- 120820596: tubulin alpha chain [K07374]
- 120828728: tubulin alpha chain-like [K07374]
- 120829721: tubulin alpha chain-like [K07374]
- 120829932: tubulin alpha chain-like [K07374]
- 120829933: tubulin alpha chain [K07374]
- 120829934: tubulin alpha chain-like isoform X1 [K07374]
- 120829935: tubulin alpha chain-like [K07374]
- 120830451: tubulin alpha chain-like [K07374]
- 120833853: tubulin alpha chain-like [K07374]
- 120834101: tubulin alpha-1B chain-like isoform X1 [K07374]
- 120834211: tubulin alpha chain-like [K07374]
- tubb5 (120810844): tubulin beta-5 chain [K07375]
- tubb6 (120814831): tubulin beta-6 chain [K07375]
- 120816292: tubulin beta chain isoform X1 [K07375]
- 120824683: tubulin beta-4B chain-like [K07375]
- tubb4bl (120827281): tubulin beta-4B chain [K07375]
- 120830702: tubulin beta-1 chain [K07375]
- 120833081: tubulin beta-4B chain-like [K07375]
- tubb1 (120834698): tubulin beta-1 chain isoform X1 [K07375]
- nlgn1 (100462706): neuroligin-1 [K07378]
- nlgn2a (100462707): neuroligin 2a [K07378]
- nlgn2b (100462708): neuroligin 2b [K07378]
- nlgn3a (100462709): neuroligin-3 precursor [K07378]
- nlgn3b (100462710): neuroligin 3b [K07378]
- nlgn4 (100462711): neuroligin 4 precursor [K07378]
- 120834018: neuroligin [K07378]
- cntnap1 (120827767): contactin-associated protein 1 [K07379]
- cntnap2a (120811402): contactin-associated protein-like 2a [K07380]
- cntnap2b (120816000): contactin-associated protein-like 2b [K07380]
- unc5a (120817510): netrin receptor unc-5 [K07521]
- unc5b (120820799): netrin receptor unc-5 [K07521]
- unc5db (120830771): netrin receptor unc-5 [K07521]
- 120830846: netrin receptor unc-5 [K07521]
- unc5c (120831884): netrin receptor unc-5 [K07521]
- 120831972: netrin receptor unc-5 [K07521]
- lrrc4ca (120809407): leucine rich repeat containing 4C, genome duplicate a [K07523]
- lrrc4cb (120809712): leucine-rich repeat-containing protein 4C [K07523]
- 120812474: netrin-G1 ligand [K07523]
- 120808733: SLIT-ROBO Rho GTPase-activating protein 1-like isoform X1 [K07526]
- 120834947: SLIT-ROBO Rho GTPase-activating protein 3-like isoform X1 [K07526]
- arf6a (120807978): ADP-ribosylation factor 6a [K07941]
- arf6b (120832778): ADP-ribosylation factor 6b [K07941]
- si:ch73-264p11.1 (120811482): SH2 domain-containing protein 1A [K07989]
- 120816327: SH2 domain-containing protein 1A-like [K07990]
- sh2d1ab (120817198): SH2 domain-containing protein 1A isoform X1 [K07990]
- ezrb (120808099): ezrin b [K08007]
- ezra (120833182): ezrin a [K08007]
- rapgef2b (120817001): Rap guanine nucleotide exchange factor 2 [K08018]
- rapgef6 (120821657): Rap guanine nucleotide exchange factor 6 [K08020]
- ptprz1a (120808987): LOW QUALITY PROTEIN: receptor-type tyrosine-protein phosphatase zeta [K08114; EC 3.1.3.48]
- ptprz1b (120817815): receptor-type tyrosine-protein phosphatase zeta isoform X1 [K08114; EC 3.1.3.48]
- triob (120811210): triple functional domain protein isoform X1 [K08810; EC 2.7.11.1]
- 120826246: LOW QUALITY PROTEIN: triple functional domain protein-like [K08810; EC 2.7.11.1]
- ank2b (120822395): ankyrin-2b isoform X1 [K09255]
- 120825589: ankyrin-2-like isoform X1 [K09255]
- 120819509: LOW QUALITY PROTEIN: ankyrin-3-like [K09259]
- ank3a (120820651): ankyrin-3 isoform X1 [K09259]
- myh11a (120824745): LOW QUALITY PROTEIN: myosin-11a [K10352]
- 120825054: myosin-10-like isoform X1 [K10352]
- 120825055: myosin-9-like isoform X1 [K10352]
- 120827213: myosin-9-like isoform X1 [K10352]
- 120827814: myosin-10 isoform X1 [K10352]
- 120828032: myosin-11-like [K10352]
- dynll2a (120818212): dynein, light chain, LC8-type 2a [K10418]
- 120821380: dynein light chain 2, cytoplasmic-like [K10418]
- dynll1 (120831090): dynein light chain 1, cytoplasmic [K10418]
- 120827560: microtubule-associated protein 2-like isoform X1 [K10430]
- map2 (120834288): microtubule-associated protein 2 [K10430]
- zgc:153867 (120829123): myosin light polypeptide 6 isoform X1 [K12751]
- myl6 (120835069): myosin light polypeptide 6 [K12751]
- myl9b (120835574): myosin regulatory light polypeptide 9b [K12755]
- myl12.1 (120811822): myosin, light chain 12, genome duplicate 1 [K12757]
- myl12.2 (120816550): myosin, light chain 12, genome duplicate 2 [K12757]
- 120808042: LOW QUALITY PROTEIN: CD2-associated protein [K13738]
- dok1b (120822203): docking protein 1b isoform X1 [K14752]
- dok1a (120824909): docking protein 1 [K14752]
- 120820597: regulating synaptic membrane exocytosis protein 1 [K15291]
- rims1b (120824712): regulating synaptic membrane exocytosis protein 1 [K15291]
- lrfn5b (120807985): leucine-rich repeat and fibronectin type-III domain-containing protein 5 [K16358]
- lrfn5a (120833133): leucine-rich repeat and fibronectin type-III domain-containing protein 5 [K16358]
- lrrc4bb (120818945): leucine-rich repeat-containing protein 4B [K16360]
- lrrc4ba (120828144): leucine-rich repeat-containing protein 4B [K16360]
- 120822867: cytotoxic and regulatory T-cell molecule isoform X1 [K16361]
- gldn (120831492): gliomedin [K16364]
- iqgap1 (120830671): ras GTPase-activating-like protein IQGAP1 [K16848]
- 120814779: actin-related protein 2-A [K17260]
- zgc:101810 (120821259): actin-related protein 2 [K17260]
- actr2a (120825335): actin-related protein 2-A [K17260]
- 120810965: myelin basic protein-like [K17269]
- 120810966: myelin basic protein-like isoform X1 [K17269]
- mbpa (120826824): myelin basic protein isoform X1 [K17269]
- prkcq (120816982): protein kinase C theta type [K18052; EC 2.7.11.13]
- nphs2 (120824225): podocin [K18268]
- 120825440: actin-related protein 3 [K18584]
- 120833979: actin-related protein 3-like [K18584]
- pmp22b (120819474): peripheral myelin protein 22 [K19289]
- 120828234: peripheral myelin protein 22 [K19289]
- 120825887: protein kinase C beta type isoform X1 [K19662; EC 2.7.11.13]
- 120828414: LOW QUALITY PROTEIN: protein kinase C beta type-like [K19662; EC 2.7.11.13]
- prkcg (120809973): protein kinase C gamma type [K19663; EC 2.7.11.13]
- nck2a (120834224): cytoplasmic protein NCK2a [K19862]
- 120810081: protein MTSS 1-like isoform X1 [K20128]
- mtss1lb (120831033): LOW QUALITY PROTEIN: protein MTSS 2 [K20128]
- mtss1 (120835563): protein MTSS 1 isoform X1 [K20128]
- dok2 (120813136): docking protein 2 [K20234]
- 120814170: glutamate receptor-interacting protein 1-like [K20251]
- 120835765: LOW QUALITY PROTEIN: glutamate receptor-interacting protein 2-like [K20251]
- 120819288: CASK-interacting protein [K21952]
- si:dkeyp-9d4.3 (120824861): CASK-interacting protein [K21952]
- 120827395: CASK-interacting protein [K21952]
- caskin1 (120827456): CASK-interacting protein [K21952]
- wasla (120809408): LOW QUALITY PROTEIN: WASP like actin nucleation promoting factor a [K23612]
- waslb (120817192): LOW QUALITY PROTEIN: WASP like actin nucleation promoting factor b [K23612]
- si:dkey-197j19.6 (120835774): wiskott-Aldrich syndrome protein isoform X1 [K23612]
- 120821323: spectrin family protein isoform X1 [K23932]
- epb41l2 (120807965): LOW QUALITY PROTEIN: band 4.1-like protein 2 [K23961]
- 120814196: uncharacterized protein LOC120814196 isoform X1 [K23961]
- epb41l3b (120816196): band 4.1-like protein 3b isoform X1 [K23961]
- si:dkey-178k16.1 (120828992): LOW QUALITY PROTEIN: band 4.1-like protein 1 [K23961]
- 120834822: band 4.1-like protein 1 isoform X1 [K23961]
- mpp7a (120811766): MAGUK p55 subfamily member 7 isoform X1 [K24049]
- 120815775: MAGUK p55 subfamily member 7-like [K24049]
- 120819088: MAGUK p55 subfamily member 3-like isoform X1 [K24049]
- mpp3a (120827959): LOW QUALITY PROTEIN: MAGUK p55 subfamily member 3 [K24049]
- nphs1 (120810315): LOW QUALITY PROTEIN: nephrin [K24496]
- 120822259: SLIT and NTRK-like protein 1 [K25832]
- slitrk2 (120818012): SLIT and NTRK-like protein 2 [K25833]
- slitrk3a (120820654): SLIT and NTRK-like protein 3 [K25834]
- 120832785: SLIT and NTRK-like protein 3 [K25834]
- slitrk4 (120817866): SLIT and NTRK-like protein 4 [K25835]
- 120821680: SLIT and NTRK-like protein 5 [K25836]
- slitrk5b (120834381): SLIT and NTRK-like protein 5 [K25836]
- slitrk6 (120825645): SLIT and NTRK-like protein 6 isoform X1 [K25837]
- kirrel3l (120811116): Kirrel/Neph family protein [K25874]
- 120814819: Kirrel/Neph family protein [K25874]
- 120816359: Kirrel/Neph family protein [K25874]
- kirrel3b (120822252): Kirrel/Neph family protein [K25874]
- kirrel1a (120822285): Kirrel/Neph family protein [K25874]
- ppfia1 (120808997): liprin-alpha [K26226]
- ppfia2 (120817338): liprin-alpha [K26226]
- 120819415: liprin-alpha [K26226]
- ppfia3 (120827677): liprin-alpha [K26226]
- ppfia4 (120835215): liprin-alpha [K26226]
- pals2a (120810194): MAGUK p55 subfamily member 6a [K28619]
- pals2b (120826116): MAGUK p55 subfamily member 6b isoform X1 [K28619]
